AGORA2 Planococcus massiliensis DSM 28915: Reactions with no subsystem
Organism: Planococcus massiliensis DSM 28915
1 reaction.

- 0.0071953 10-Formyltetrahydrofolate + 0.0071953 2-Demethylmenaquinone 8 + 0.0071953 5-Methyltetrahydrofolate + 0.0071953 acyl carrier protein + 0.0030956 Peptidoglycan polymer (n subunits) + 0.0071953 Adenosylcobalamin + 0.26756 L-alanine + 0.0071953 S-Adenosyl-L-methionine + 0.1934 L-arginine + 0.14833 L-asparagine + 0.14833 L-aspartate + 41.2914 ATP + 0.0071953 Biotin + 0.0071953 calcium(2+) + 0.0071953 Chloride + 0.025117 cardiolipin (tetraoctadecanoyl, n-C18:0) + 0.0071953 CoA + 0.0071953 Co2+ + 0.026124 CTP + 0.0071953 Cu2+ + 0.056954 L-cysteine + 0.014512 dATP + 0.012362 dCTP + 0.012362 dGTP + DNA replication + 0.014512 dTTP + 0.0071953 FAD + 0.0071953 Fe2+ + 0.0071953 Fe3+ + 0.0071953 FMN + 0.261 L-glutamine + 0.261 L-glutamate + 0.40933 Glycine + 0.0030956 glycerol teichoic acid (n=45), linked, unsubstituted + 0.0030956 glycerol teichoic acid (n=45), linked, D-ala substituted + 0.0030956 glycerol teichoic acid (n=45), linked, glucose substituted + 0.0071953 Reduced glutathione + 0.042403 GTP + 41.257 H+ + 0.081948 L-histidine + 0.27043 L-isoleucine + 0.0071953 potassium + 0.34746 L-leucine + 0.3237 L-lysine + 0.1135 L-methionine + 0.0071953 magnesium + 0.0071953 Mn2+ + 0.0071953 Menaquinone 8 + 0.0071953 NAD+ + 0.0071953 NADP+ + 0.025117 phosphatidylethanolamine (dioctadecanoyl, n-C18:0) + 0.025117 Phosphatidylglycerol (dioctadecanoyl, n-C18:0) + 0.17619 L-phenylalanine + 0.0071953 Protoheme + 0.16103 L-proline + Protein biosynthesis + 0.0071953 Putrescine + 0.0071953 Pyridoxal 5-phosphate + 0.0071953 Ubiquinone-8 + 0.0071953 Riboflavin + RNA transcription + 0.21675 L-serine + 0.0071953 Siroheme + 0.0071953 sulfate + 0.0071953 Spermidine + 0.0030956 Stearoyllipoteichoic acid (n=24), linked, unsubstituted + 0.0030956 Stearoyllipoteichoic acid (n=24), linked, N-acetyl-D-glucosamine + 0.0030956 Stearoyllipoteichoic acid (n=24), linked, D-alanine substituted + 0.0030956 Stearoyllipoteichoic acid (n=24), linked, glucose substituted + 0.0030956 minor teichoic acid (acetylgalactosamine glucose phosphate, n=30) + 0.0071953 5,6,7,8-Tetrahydrofolate + 0.0071953 Thiamine diphosphate + 0.18684 L-threonine + 0.054496 L-tryptophan + 0.11104 L-tyrosine + 0.0071953 UDP-N-acetyl-alpha-D-glucosamine(2-) + 0.0030956 Undecaprenyl diphosphate + 0.001806 UDP-D-glucuronate + 0.028225 UTP + 0.30772 L-valine + 0.0071953 Zinc -> 0.012382 Peptidoglycan polymer (n-1 subunits) + 41.257 ADP + 0.0071953 apoprotein + Produced biomass + 0.0071953 Cobinamide + 0.0071953 5,6-Dimethylbenzimidazole + 45.354 H2O + 41.2498 phosphate + 0.1849 Diphosphate in the cytoplasm. bio1, no gene assigned.